Target: Cd300le
Organism: Rattus norvegicus (translated from human by orthology)
Evidence: text mining, prediction, high-throughput screens or automatic expansion of pathway diagrams; not curated as such by hand
Identifier: F1M9Z5

Text-mined or predicted regulation:
Transcription factors without a cited paper, each regulates transcription of Cd300le: A0A8I5ZMQ8, Esr1, Mitf [PAZAR, DoRothEA confidence D]